One subsystem of AGORA2 Filifactor alocis ATCC 35896, a genome-scale metabolic model of Filifactor alocis ATCC 35896, version 2.01: 9 reactions and 11 genes.

reaction | equation | compartment | EC | gene rule | PMID
aldehyde dehydrogenase (aminoacetaldehyde, nad[c]) | Aminoacetaldehyde + Water + Nicotinamide adenine dinucleotide <-> Glycine + 2 proton + Nicotinamide adenine dinucleotide - reduced | cytosol | 1.2.1.3 | g.26890.CDS.1298 | -
Acetyl-CoA:carbon-dioxide ligase (ADP-forming) | Acetyl-CoA + Carboxybiotin-carboxyl-carrier protein -> Holocarboxylase (biotin covalent bound to Lys residue of apoC) + Malonyl-CoA | cytosol | 6.4.1.2 | g.26890.CDS.1227 and g.26890.CDS.1728 | -
acetate kinase | Acetate + ATP <-> Acetyl phosphate + ADP | cytosol | 2.7.2.1 | g.26890.CDS.23 or g.26890.CDS.1167 | -
phosphotransacetylase | Acetyl-CoA + hydrogenphosphate <-> Acetyl phosphate + Coenzyme A | cytosol | 2.3.1.8 | g.26890.CDS.1256 | -
alcohol dehydrogenase (butanol) | butanol + Nicotinamide adenine dinucleotide <-> Butanal + proton + Nicotinamide adenine dinucleotide - reduced | cytosol | 1.1.1.- | unknown gene and g.26890.CDS.891 | -
Hydroxyacylglutathione Hydrolase | Water + (R)-S-lactoylglutathionate(1-) -> Reduced glutathione + proton + D-lactate | cytosol | 3.1.2.6 | g.26890.CDS.482 | -
S lactate acetaldehyde lyase formate forming | L-lactate -> Acetaldehyde + Formate | cytosol | - | g.26890.CDS.1699 | -
Pyruvate-flavodoxin oxidoreductase (EC 1.2.7.-) | Acetyl-CoA + Carbon dioxide + Reduced ferredoxin <-> Coenzyme A + Oxidized ferredoxin + proton + Pyruvate | cytosol | 1.2.7.1 | g.26890.CDS.351 | -
Pyrophosphate:acetate phosphotransferase | Acetate + Diphosphate -> Acetyl phosphate + hydrogenphosphate | cytosol | - | g.26890.CDS.652 | -

Genes: g.26890.CDS.1298, g.26890.CDS.1227, g.26890.CDS.1728, g.26890.CDS.23, g.26890.CDS.1167, g.26890.CDS.891, g.26890.CDS.482, g.26890.CDS.1699, g.26890.CDS.351, g.26890.CDS.652, g.26890.CDS.1256

Subsystem: Pyruvate metabolism